One subsystem of Path2Models BMID000000141102, a genome-scale metabolic model of Pelotomaculum thermopropionicum (strain DSM 13744 / JCM 10971 / SI): 26 reactions and 23 genes.
The model assigns no subsystems; reactions are grouped by the KEGG pathway of their KEGG reaction, so a group may be only a fragment of its pathway. Arrows are two-way because the pipeline did not curate directions.

1. 5-phosphoribosylamine:diphosphate phospho-alpha-D-ribosyltransferase (glutamate-amidating), EC 2.4.2.14
   H2O + L-glutamine zwitterion + 5-phosphoribosyl diphosphate ⇌ diphosphate(3-) + 5-phosphonato-D-ribosylaminium(1-) + L-glutamate  (intracellular)
   Genes: PTH_2545

2. hydrogen-carbonate:L-glutamine amido-ligase (ADP-forming, carbamate-phosphorylating), EC 6.3.5.5
   H2O + 2 ATP + L-glutamine zwitterion + bicarbonate ⇌ 2 H(+) + carbamoyl phosphate(2-) + 2 ADP + L-glutamate + phosphate  (intracellular)
   Genes: PTH_0505 or PTH_1810

3. carbamoyl-phosphate:L-aspartate carbamoyltransferase, EC 2.1.3.2
   H(+) + N-carbamoyl-L-aspartate(2-) + phosphate ⇌ carbamoyl phosphate(2-) + L-aspartate(1-)  (intracellular)
   Genes: PTH_1812

4. IMP:L-aspartate ligase (GDP-forming), EC 6.3.4.4
   H(+) + IMP(2-) + L-aspartate(1-) + GTP ⇌ 2 H(+) + GDP(2-) + N(6)-(1,2-dicarboxylatoethyl)-AMP(4-) + phosphate  (intracellular)
   Genes: PTH_2883

5. N6-(1,2-dicarboxyethyl)AMP AMP-lyase (fumarate-forming), EC 4.3.2.2
   AMP + fumarate(2-) ⇌ N(6)-(1,2-dicarboxylatoethyl)-AMP(4-)  (intracellular)
   Genes: PTH_2547

6. L-aspartate:L-glutamine amido-ligase (AMP-forming), EC 6.3.5.4
   H2O + ATP + L-glutamine zwitterion + L-aspartate(1-) ⇌ H(+) + diphosphate(3-) + AMP + L-asparagine zwitterion + L-glutamate  (intracellular)
   Genes: PTH_0673 or PTH_0735 or PTH_1181

7. L-aspartate:ammonia ligase (AMP-forming), EC 6.3.1.1, 6.3.5.4
   H(+) + diphosphate(3-) + AMP + L-asparagine zwitterion ⇌ NH4(+) + ATP + L-aspartate(1-)  (intracellular)
   Genes: PTH_0673

8. L-Aspartic acid:oxygen oxidoreductase (deaminating), EC 1.4.3.15, 1.4.3.16, 1.4.3.2
   H2O + dioxygen + L-aspartate(1-) ⇌ NH4(+) + hydrogen peroxide + oxaloacetate  (intracellular)
   Genes: PTH_0223

9. L-Aspartate ammonia-lyase, EC 3.5.1.38, 4.3.1.1
   NH4(+) + fumarate(2-) ⇌ L-aspartate(1-)  (intracellular)
   Genes: PTH_0981

10. L-Aspartate:2-oxoglutarate aminotransferase, EC 2.6.1.1
   oxaloacetate + L-glutamate ⇌ 2-oxoglutarate + L-aspartate(1-)  (intracellular)
   Genes: PTH_1421 or PTH_1798

11. L-Glutamate:NADP+ oxidoreductase (transaminating), EC 1.4.1.13
   H(+) + 2-oxoglutarate + L-glutamine zwitterion + NADPH ⇌ NADP(+) + 2 L-glutamate  (intracellular)
   Genes: PTH_0735 or PTH_1181 or PTH_0050 or PTH_1421 or PTH_1798 or PTH_0673

12. L-glutamate:NAD+ oxidoreductase (transaminating), EC 1.4.1.14
   H(+) + NADH(2-) + 2-oxoglutarate + L-glutamine zwitterion ⇌ NAD(+) + 2 L-glutamate  (intracellular)
   Genes: PTH_0735 or PTH_1181 or PTH_0050 or PTH_1421 or PTH_1798 or PTH_0673

13. L-Glutamate:NADP+ oxidoreductase (deaminating), EC 1.4.1.13, 1.4.1.2, 1.4.1.3, 1.4.1.4
   H2O + NADP(+) + L-glutamate ⇌ H(+) + NH4(+) + 2-oxoglutarate + NADPH  (intracellular)
   Genes: PTH_0050 or PTH_0735 or PTH_1181 or PTH_1421 or PTH_1798

14. 4-aminobutanoate:2-oxoglutarate aminotransferase, EC 2.6.1.19
   4-oxobutanoate + L-glutamate ⇌ 4-aminobutanoate + 2-oxoglutarate  (intracellular)
   Genes: PTH_1185

15. 4-aminobutyrate transaminase (pyruvate dependent), EC 2.6.1.-, 2.6.1.96
   4-oxobutanoate + L-alanine zwitterion ⇌ 4-aminobutanoate + pyruvate  (intracellular)
   Genes: PTH_1185

16. L-Alanine:NAD+ oxidoreductase (deaminating), EC 1.4.1.1
   H2O + L-alanine zwitterion + NAD(+) ⇌ H(+) + NADH(2-) + NH4(+) + pyruvate  (intracellular)
   Genes: PTH_0658

17. L-glutamate:NAD+ oxidoreductase (deaminating), EC 1.4.1.2, 1.4.1.3, 1.4.1.4
   H2O + NAD(+) + L-glutamate ⇌ H(+) + NADH(2-) + NH4(+) + 2-oxoglutarate  (intracellular)
   Genes: PTH_0050 or PTH_0735 or PTH_1181 or PTH_1421 or PTH_1798

18. L-Alanine:2-oxoglutarate aminotransferase, EC 2.6.1.2
   pyruvate + L-glutamate ⇌ 2-oxoglutarate + L-alanine zwitterion  (intracellular)
   Genes: PTH_0658 or PTH_1421 or PTH_1798

19. L-Alanine:glyoxylate aminotransferase, EC 2.6.1.44
   pyruvate + glycine ⇌ L-alanine zwitterion + glyoxylate  (intracellular)
   Genes: PTH_0658

20. L-alanine:oxaloacetate aminotransferase, EC 2.6.1.12
   pyruvate + L-aspartate(1-) ⇌ L-alanine zwitterion + oxaloacetate  (intracellular)
   Genes: PTH_0658

21. L-Glutamate:ammonia ligase (ADP-forming), EC 6.3.1.2
   H(+) + L-glutamine zwitterion + ADP + phosphate ⇌ NH4(+) + ATP + L-glutamate  (intracellular)
   Genes: PTH_0733 or PTH_0909 or PTH_2298

22. L-glutamine:D-fructose-6-phosphate isomerase (deaminating), EC 2.6.1.16
   L-glutamine zwitterion + beta-D-fructofuranose 6-phosphate(2-) ⇌ 2-ammonio-2-deoxy-D-glucopyranose 6-phosphate(1-) + L-glutamate  (intracellular)
   Genes: PTH_0539 or PTH_2664

23. L-Glutamine amidohydrolase, EC 1.4.1.13, 1.4.7.1, 3.5.1.2, 3.5.1.38, 4.3.3.6, 6.3.5.4, 6.3.5.5
   H2O + L-glutamine zwitterion ⇌ NH4(+) + L-glutamate  (intracellular)
   Genes: PTH_0733 or PTH_0909 or PTH_2298

24. L-Asparagine amidohydrolase, EC 3.5.1.1, 3.5.1.38, 3.5.5.4
   NH4(+) + L-aspartate(1-) ⇌ L-asparagine zwitterion + H2O  (intracellular)
   Genes: PTH_0673

25. L-Citrulline:L-aspartate ligase (AMP-forming), EC 6.3.4.5
   H(+) + diphosphate(3-) + AMP + (N(omega)-L-arginino)succinate(1-) ⇌ L-citrulline zwitterion + ATP + L-aspartate(1-)  (intracellular)
   Genes: PTH_0507

26. 2-(Nomega-L-arginino)succinate arginine-lyase (fumarate-forming), EC 4.3.2.1
   L-argininium(1+) + fumarate(2-) ⇌ (N(omega)-L-arginino)succinate(1-)  (intracellular)
   Genes: PTH_0517

Subsystem: Alanine, aspartate and glutamate metabolism